# Lysine biosynthesis - Kingella kingae
KEGG pathway kki00300
Organism: Kingella kingae (Prokaryotes > Bacteria > Betaproteobacteria > Kingella)
The steps and any description are KEGG's general ones. This genome's genes are matched to them by orthology.
Only part of this genome's gene assignments is listed here.
Class: Metabolism > Amino acid metabolism

Lysine biosynthesis, succinyl-DAP pathway, aspartate => lysine (module M00016, complete in this genome)
1) L-Aspartate => 4-Phospho-L-aspartate. ATP + L-Aspartate <=> ADP + 4-Phospho-L-aspartate (R00480, EC 2.7.2.4). Catalysed by aspartate kinase: lysC (KKKWG1_1347).
2) 4-Phospho-L-aspartate => L-Aspartate 4-semialdehyde. L-Aspartate 4-semialdehyde + Orthophosphate + NADP+ <=> 4-Phospho-L-aspartate + NADPH + H+ (R02291, EC 1.2.1.11). Catalysed by aspartate-semialdehyde dehydrogenase: asd (KKKWG1_0022).
3) L-Aspartate 4-semialdehyde => (2S,4S)-4-Hydroxy-2,3,4,5-tetrahydrodipicolinate. L-Aspartate 4-semialdehyde + Pyruvate <=> (2S,4S)-4-Hydroxy-2,3,4,5-tetrahydrodipicolinate + H2O (R10147, EC 4.3.3.7). Catalysed by 4-hydroxy-tetrahydrodipicolinate synthase: dapA (KKKWG1_1495).
4) (2S,4S)-4-Hydroxy-2,3,4,5-tetrahydrodipicolinate => 2,3,4,5-Tetrahydrodipicolinate. 2,3,4,5-Tetrahydrodipicolinate + NAD+ + H2O <=> (2S,4S)-4-Hydroxy-2,3,4,5-tetrahydrodipicolinate + NADH + H+ (R04198, EC 1.17.1.8). Catalysed by 4-hydroxy-tetrahydrodipicolinate reductase: dapB (KKKWG1_2015). Alternatively: 2,3,4,5-Tetrahydrodipicolinate + NADP+ + H2O <=> (2S,4S)-4-Hydroxy-2,3,4,5-tetrahydrodipicolinate + NADPH + H+ (R04199, EC 1.17.1.8). Catalysed by 4-hydroxy-tetrahydrodipicolinate reductase: dapB.
5) 2,3,4,5-Tetrahydrodipicolinate => N-Succinyl-2-L-amino-6-oxoheptanedioate. Succinyl-CoA + 2,3,4,5-Tetrahydrodipicolinate + H2O <=> CoA + N-Succinyl-2-L-amino-6-oxoheptanedioate (R04365, EC 2.3.1.117). Catalysed by 2,3,4,5-tetrahydropyridine-2,6-dicarboxylate N-succinyltransferase: dapD (KKKWG1_0474).
6) N-Succinyl-2-L-amino-6-oxoheptanedioate <=> N-Succinyl-LL-2,6-diaminoheptanedioate. N-Succinyl-LL-2,6-diaminoheptanedioate + 2-Oxoglutarate <=> N-Succinyl-2-L-amino-6-oxoheptanedioate + L-Glutamate (R04475, EC 2.6.1.17). Catalysed by acetylornithine/N-succinyldiaminopimelate aminotransferase: astC (KKKWG1_2052); N-succinyldiaminopimelate aminotransferase: dapC (KKKWG1_1142).
7) N-Succinyl-LL-2,6-diaminoheptanedioate => LL-2,6-Diaminoheptanedioate. N-Succinyl-LL-2,6-diaminoheptanedioate + H2O <=> Succinate + LL-2,6-Diaminoheptanedioate (R02734, EC 3.5.1.18). Catalysed by succinyl-diaminopimelate desuccinylase: dapE (KKKWG1_1374).
8) LL-2,6-Diaminoheptanedioate <=> meso-2,6-Diaminoheptanedioate (R02735, EC 5.1.1.7). Catalysed by diaminopimelate epimerase: dapF (KKKWG1_1362).
9) meso-2,6-Diaminoheptanedioate => L-Lysine. meso-2,6-Diaminoheptanedioate <=> L-Lysine + CO2 (R00451, EC 4.1.1.20). Catalysed by diaminopimelate decarboxylase: lysA (KKKWG1_1910).

Further reactions
meso-2,6-Diaminoheptanedioate => UDP-N-acetylmuramoyl-L-alanyl-gamma-D-glutamyl-meso-2,6-diaminopimelate. ATP + UDP-N-acetylmuramoyl-L-alanyl-D-glutamate + meso-2,6-Diaminoheptanedioate <=> ADP + Orthophosphate + UDP-N-acetylmuramoyl-L-alanyl-gamma-D-glutamyl-meso-2,6-diaminopimelate (R02788, EC 6.3.2.13). Catalysed by UDP-N-acetylmuramoyl-L-alanyl-D-glutamate--2,6-diaminopimelate ligase: murE (KKKWG1_1894).
UDP-N-acetylmuramoyl-L-alanyl-gamma-D-glutamyl-meso-2,6-diaminopimelate => UDP-N-acetylmuramoyl-L-alanyl-D-glutamyl-6-carboxy-L-lysyl-D-alanyl-D-alanine. ATP + UDP-N-acetylmuramoyl-L-alanyl-gamma-D-glutamyl-meso-2,6-diaminopimelate + D-Alanyl-D-alanine <=> ADP + Orthophosphate + UDP-N-acetylmuramoyl-L-alanyl-D-glutamyl-6-carboxy-L-lysyl-D-alanyl-D-alanine (R04617, EC 6.3.2.10). Catalysed by UDP-N-acetylmuramoyl-tripeptide--D-alanyl-D-alanine ligase: murF (KKKWG1_1896).
L-Homoserine <=> L-Aspartate 4-semialdehyde. L-Homoserine + NAD+ <=> L-Aspartate 4-semialdehyde + NADH + H+ (R01773, EC 1.1.1.3). Catalysed by homoserine dehydrogenase: hom (KKKWG1_1372).
L-Homoserine <=> L-Aspartate 4-semialdehyde. L-Homoserine + NADP+ <=> L-Aspartate 4-semialdehyde + NADPH + H+ (R01775, EC 1.1.1.3). Catalysed by homoserine dehydrogenase: hom.

Modules complete in this genome
Lysine biosynthesis, succinyl-DAP pathway, aspartate => lysine (M00016)
